Biotin biosynthesis in Phytopseudomonas daroniae

Class: Cofactor biosynthesis. Proteins placed by automatic annotation (unreviewed entries).

Sub-pathway: 7,8-diaminononanoate from 8-amino-7-oxononanoate (SAM route)
Step 1 of 1: adenosylmethionine--8-amino-7-oxononanoate transaminase (EC 2.6.1.62). Genes: bioA (DNK06_10765, A0A4Q9QP85)
  (8S)-8-amino-7-oxononanoate + S-adenosyl-L-methionine = S-adenosyl-4-methylsulfanyl-2-oxobutanoate + (7R,8S)-7,8-diammoniononanoate [RHEA:16861]

Sub-pathway: biotin from 7,8-diaminononanoate
Step 1 of 2: dethiobiotin synthase (EC 6.3.3.3). Genes: bioD (DNK06_08335, A0A4Q9QMZ8)
  (7R,8S)-7,8-diammoniononanoate + CO2 + ATP = (4R,5S)-dethiobiotin + ADP + phosphate + 3 H(+) [RHEA:15805]
Step 2 of 2: biotin synthase (EC 2.8.1.6). Genes: bioB (DNK06_08355, A0A4Q9QMY0)
  (4R,5S)-dethiobiotin + (sulfur carrier)-SH + 2 reduced [2Fe-2S]-[ferredoxin] + 2 S-adenosyl-L-methionine = (sulfur carrier)-H + biotin + 2 5'-deoxyadenosine + 2 L-methionine + 2 oxidized [2Fe-2S]-[ferredoxin] [RHEA:22060]

Not placed at a step:
Member: malonyl-[acyl-carrier protein] O-methyltransferase (EC 2.1.1.197). Genes: bioC (DNK06_08340, A0A4Q9QNX9)
  malonyl-[ACP] + S-adenosyl-L-methionine = malonyl-[ACP] methyl ester + S-adenosyl-L-homocysteine [RHEA:17105]
Member: 8-amino-7-oxononanoate synthase (EC 2.3.1.47). Genes: bioF (DNK06_08350, A0A4Q9QMU6)
  6-carboxyhexanoyl-[ACP] + L-alanine + H(+) = (8S)-8-amino-7-oxononanoate + holo-[ACP] + CO2 [RHEA:42288]
